MapMan bin: Cell division > DNA replication > initiation > CDC45-recruitment factor (MCM10)
Species: Physcomitrium patens
Database: MapMan bin assignment (MapMan store resource 542)
Identifier: 13.1.2.3
Parent bin: Cell division > DNA replication > initiation

Genes assigned to this bin (1):
- pp3c15_24300v3.1
